Organism: Pelagomonas calceolata. Proteins placed by automatic annotation (unreviewed entries).

Sub-pathway: 2-oxobutanoate from L-threonine
Step 1 of 1: threonine ammonia-lyase (EC 4.3.1.19). Genes: PECAL_1P05720 (A0A8J2S9D4)
  L-threonine = 2-oxobutanoate + NH4(+) [RHEA:22108]

Sub-pathway: L-isoleucine from 2-oxobutanoate
Step 3 of 4: dihydroxy-acid dehydratase (EC 4.2.1.9). Genes: PECAL_4P00680 (A0A8J2SIS4), PECAL_5P16360 (A0A8J2SU90)
  (2R,3R)-2,3-dihydroxy-3-methylpentanoate = (S)-3-methyl-2-oxopentanoate + H2O [RHEA:27694]
  (2R)-2,3-dihydroxy-3-methylbutanoate = 3-methyl-2-oxobutanoate + H2O [RHEA:24809]

Not placed at a step:
Other members. Genes: PECAL_3P25910 (A0A8J2SS25), PECAL_4P20840 (A0A8J2WZL5)

Pathway: L-isoleucine biosynthesis (amino-acid biosynthesis) in Pelagomonas calceolata.
